L-lysine biosynthesis via DAP pathway in Pelagerythrobacter aerophilus

Class: Amino-acid biosynthesis. Proteins placed by automatic annotation (unreviewed entries).

Sub-pathway: (S)-tetrahydrodipicolinate from L-aspartate
Step 1 of 4: aspartate kinase (EC 2.7.2.4). Genes: D2V04_03130 (A0A418NKW4)
  L-aspartate + ATP = 4-phospho-L-aspartate + ADP [RHEA:23776]
Step 2 of 4: aspartate-semialdehyde dehydrogenase (EC 1.2.1.11). Genes: asd (D2V04_00675, A0A418NMB3)
  L-aspartate 4-semialdehyde + phosphate + NADP(+) = 4-phospho-L-aspartate + NADPH + H(+) [RHEA:24284]
Step 3 of 4: 4-hydroxy-tetrahydrodipicolinate synthase (EC 4.3.3.7). Genes: dapA (D2V04_01210, A0A418NM15)
  L-aspartate 4-semialdehyde + pyruvate = (2S,4S)-4-hydroxy-2,3,4,5-tetrahydrodipicolinate + H2O + H(+) [RHEA:34171]
Step 4 of 4: 4-hydroxy-tetrahydrodipicolinate reductase (EC 1.17.1.8). Genes: dapB (D2V04_15735, A0A418NE85)
  (S)-2,3,4,5-tetrahydrodipicolinate + NADP(+) + H2O = (2S,4S)-4-hydroxy-2,3,4,5-tetrahydrodipicolinate + NADPH + H(+) [RHEA:35331]
  (S)-2,3,4,5-tetrahydrodipicolinate + NAD(+) + H2O = (2S,4S)-4-hydroxy-2,3,4,5-tetrahydrodipicolinate + NADH + H(+) [RHEA:35323]

Sub-pathway: LL-2,6-diaminopimelate from (S)-tetrahydrodipicolinate (succinylase route)
Step 1 of 3: 2,3,4,5-tetrahydropyridine-2,6-dicarboxylate N-succinyltransferase (EC 2.3.1.117). Genes: dapD (D2V04_13175, A0A418NG79)
  (S)-2,3,4,5-tetrahydrodipicolinate + succinyl-CoA + H2O = (S)-2-succinylamino-6-oxoheptanedioate + CoA [RHEA:17325]
Step 3 of 3: succinyl-diaminopimelate desuccinylase (EC 3.5.1.18). Genes: dapE (D2V04_15750, A0A418NET0)
  N-succinyl-(2S,6S)-2,6-diaminopimelate + H2O = (2S,6S)-2,6-diaminopimelate + succinate [RHEA:22608]

Sub-pathway: DL-2,6-diaminopimelate from LL-2,6-diaminopimelate
Step 1 of 1: diaminopimelate epimerase (EC 5.1.1.7). Genes: dapF (D2V04_07060, A0A418NK48)
  (2S,6S)-2,6-diaminopimelate = meso-2,6-diaminopimelate [RHEA:15393]

Sub-pathway: L-lysine from DL-2,6-diaminopimelate
Step 1 of 1: diaminopimelate decarboxylase (EC 4.1.1.20). Genes: lysA (D2V04_09520, A0A418NHN6)
  meso-2,6-diaminopimelate + H(+) = L-lysine + CO2 [RHEA:15101]
